Organism: Neorhizobium alkalisoli. Proteins placed by automatic annotation (unreviewed entries).

Member: dTDP-4-dehydrorhamnose 3,5-epimerase (EC 5.1.3.13). Genes: FHW37_109155 (A0A561QCM7), FHW37_104639 (A0A561QSI1), FHW37_102807 (A0A561R3G3)
  dTDP-4-dehydro-6-deoxy-alpha-D-glucose = dTDP-4-dehydro-beta-L-rhamnose [RHEA:16969]
Member: dTDP-4-dehydrorhamnose reductase (EC 1.1.1.133). Genes: FHW37_102805 (A0A561R3H9)
  dTDP-beta-L-rhamnose + NADP(+) = dTDP-4-dehydro-beta-L-rhamnose + NADPH + H(+) [RHEA:21796]

Pathway: dTDP-L-rhamnose biosynthesis (carbohydrate biosynthesis) in Neorhizobium alkalisoli.
